Organism: Acinonyx jubatus. Proteins placed by automatic annotation (unreviewed entries).

Sub-pathway: nicotinamide D-ribonucleotide from 5-phospho-alpha-D-ribose 1-diphosphate and nicotinamide
Step 1 of 1: nicotinamide phosphoribosyltransferase (EC 2.4.2.12). Genes: NAMPT (A0A6J2ACD5)
  beta-nicotinamide D-ribonucleotide + diphosphate = 5-phospho-alpha-D-ribose 1-diphosphate + nicotinamide + H(+) [RHEA:16149]

Sub-pathway: nicotinate D-ribonucleotide from nicotinate
Step 1 of 1: nicotinate phosphoribosyltransferase (EC 6.3.4.21). Genes: NAPRT (A0A6J1ZQ29)
  5-phospho-alpha-D-ribose 1-diphosphate + nicotinate + ATP + H2O = nicotinate beta-D-ribonucleotide + ADP + phosphate + diphosphate [RHEA:36163]

Sub-pathway: quinolinate from L-kynurenine
Step 1 of 3: kynurenine 3-monooxygenase (EC 1.14.13.9). Genes: KMO (A0A6J1YC50)
  L-kynurenine + NADPH + O2 + H(+) = 3-hydroxy-L-kynurenine + NADP(+) + H2O [RHEA:20545]
Step 2 of 3: kynureninase (EC 3.7.1.3). Genes: KYNU (A0A6I9ZCS3)
  L-kynurenine + H2O = anthranilate + L-alanine + H(+) [RHEA:16813]
  3-hydroxy-L-kynurenine + H2O = 3-hydroxyanthranilate + L-alanine + H(+) [RHEA:25143]
Step 3 of 3: 3-hydroxyanthranilate 3,4-dioxygenase (EC 1.13.11.6). Genes: HAAO (A0A6I9ZWM9)
  3-hydroxyanthranilate + O2 = (2Z,4Z)-2-amino-3-carboxymuconate 6-semialdehyde [RHEA:17953]

Sub-pathway: nicotinate D-ribonucleotide from quinolinate
Step 1 of 1: nicotinate-nucleotide diphosphorylase (carboxylating) (EC 2.4.2.19). Genes: QPRT (A0A6J1YRP7)
  nicotinate beta-D-ribonucleotide + CO2 + diphosphate = quinolinate + 5-phospho-alpha-D-ribose 1-diphosphate + 2 H(+) [RHEA:12733]

Sub-pathway: deamido-NAD(+) from nicotinate D-ribonucleotide
Step 1 of 1: nicotinate-nucleotide adenylyltransferase (EC 2.7.7.18); nicotinamide-nucleotide adenylyltransferase (EC 2.7.7.1). Genes: NMNAT1 (A0A6J0A379), NMNAT3 (A0A6J1ZJH1), NMNAT2 (A0A6J2ANQ5)
  nicotinate beta-D-ribonucleotide + ATP + H(+) = deamido-NAD(+) + diphosphate [RHEA:22860]
  beta-nicotinamide D-ribonucleotide + ATP + H(+) = diphosphate + NAD(+) [RHEA:21360]

Sub-pathway: NAD(+) from deamido-NAD(+) (L-Gln route)
Step 1 of 1: NAD(+) synthase (glutamine-hydrolyzing) (EC 6.3.5.1). Genes: NADSYN1 (A0A6J1Y7Y3)
  deamido-NAD(+) + L-glutamine + ATP + H2O = L-glutamate + AMP + diphosphate + NAD(+) + H(+) [RHEA:24384]

Pathway: NAD(+) biosynthesis (cofactor biosynthesis) in Acinonyx jubatus.
